# Taurine and hypotaurine metabolism - Streptomyces harbinensis
KEGG pathway shar00430
Organism: Streptomyces harbinensis (Prokaryotes > Bacteria > Actinomycetota > Streptomyces)
Projected from a reference pathway through KEGG orthologs, so not all of it need apply to this organism.
Class: Metabolism > Metabolism of other amino acids

Phosphate acetyltransferase-acetate kinase pathway, acetyl-CoA => acetate (module M00579, complete in this genome)
1. Acetyl-CoA <=> Acetyl phosphate. Acetyl-CoA + Orthophosphate <=> CoA + Acetyl phosphate (R00230, EC 2.3.1.8). Catalysed by phosphate acetyltransferase: pta (HUT13_20985).
2. Acetyl phosphate <=> Acetate. ATP + Acetate <=> ADP + Acetyl phosphate (R00315, EC 2.7.2.1). Catalysed by acetate kinase: HUT13_20980.

Further reactions
* L-Cysteate => Taurine. L-Cysteate <=> Taurine + CO2 (R01682, EC 4.1.1.15). Catalysed by glutamate decarboxylase: HUT13_14670.
* L-Glutamate => 2-Oxoglutarate. L-Glutamate + NAD+ + H2O <=> 2-Oxoglutarate + Ammonia + NADH + H+ (R00243, EC 1.4.1.2). Catalysed by glutamate dehydrogenase: HUT13_11325.
* Taurine => 5-L-Glutamyl-taurine. (5-L-Glutamyl)-peptide + Taurine <=> Peptide + 5-L-Glutamyl-taurine (R01687, EC 2.3.2.2). Catalysed by gamma-glutamyltranspeptidase / glutathione hydrolase: HUT13_23765.
* L-Alanine <=> Pyruvate. L-Alanine + NAD+ + H2O <=> Pyruvate + Ammonia + NADH + H+ (R00396, EC 1.4.1.1). Catalysed by alanine dehydrogenase: ald (HUT13_04380).
* 3-Sulfino-L-alanine => Hypotaurine. 3-Sulfino-L-alanine <=> Hypotaurine + CO2 (R02466, EC 4.1.1.15). Catalysed by glutamate decarboxylase: HUT13_14670.

Compounds on the reference map, across all species
Pyruvate; Acetyl-CoA; L-Glutamate; 2-Oxoglutarate; Acetate; L-Alanine; Acetaldehyde; Sulfite; L-Cysteine; Acetyl phosphate; Taurine; L-Cysteate; Hypotaurine; Sulfoacetaldehyde; 3-Sulfino-L-alanine; Cysteamine; Taurocyamine; N-Phosphotaurocyamine; Taurocholate; 2-Hydroxyethanesulfonate; 5-L-Glutamyl-taurine; Aminoacetaldehyde; Sulfoacetate; Sulfoacetyl-CoA

Modules complete in this genome
* Phosphate acetyltransferase-acetate kinase pathway, acetyl-CoA => acetate (M00579)

Related pathways
* Cysteine and methionine metabolism; Cyanoamino acid metabolism; Glutathione metabolism; Pyruvate metabolism; Sulfur metabolism
